A KEGG organism pathway
Organism: Paraclostridium bifermentans (Prokaryotes > Bacteria > Clostridia > Paraclostridium)
The steps and any description are KEGG's general ones. This genome's genes are matched to them by orthology.
Only part of this genome's gene assignments is listed here.

[Reactions]
* Phenylpyruvate <=> L-Phenylalanine. L-Phenylalanine + 2-Oxoglutarate <=> Phenylpyruvate + L-Glutamate (R00694, EC 2.6.1.1). Catalysed by aspartate aminotransferase: KXZ80_00800, KXZ80_00925, KXZ80_08775, KXZ80_11590.
* 2-Phenylacetamide => Phenylacetic acid. 2-Phenylacetamide + H2O <=> Phenylacetic acid + Ammonia (R02540, EC 3.5.1.4). Catalysed by amidase: KXZ80_15925, KXZ80_17400.
* L-Phenylalanine => N-Acetyl-L-phenylalanine. Acetyl-CoA + L-Phenylalanine <=> CoA + N-Acetyl-L-phenylalanine (R00693, EC 2.3.1.53). Catalysed by L-phenylalanine/L-methionine N-acetyltransferase: KXZ80_03585.
* L-Phenylalanine => 2-Phenylacetamide. L-Phenylalanine + Oxygen <=> 2-Phenylacetamide + CO2 (R00698, EC 1.11.1.21). Catalysed by catalase-peroxidase: katG (KXZ80_01945).

Name of this pathway: Phenylalanine metabolism - Paraclostridium bifermentans
KEGG pathway pbif00360
Class: Metabolism > Amino acid metabolism
